Redox homeostasis > glutathione-based redox regulation > glutathione biosynthesis
Oryza sativa ssp. japonica, MapMan bin assignment (PLAZA 5.0)

Identifier: 10.3.1
Parent bin: Redox homeostasis > glutathione-based redox regulation
Child terms with annotated genes: Redox homeostasis > glutathione-based redox regulation > glutathione biosynthesis > gamma-glutamyl:cysteine ligase (2); Redox homeostasis > glutathione-based redox regulation > glutathione biosynthesis > glutathione synthetase (GS) (3)

Redox homeostasis > glutathione-based redox regulation > glutathione biosynthesis > gamma-glutamyl:cysteine ligase (2):
- LOC4337696 (glutamate--cysteine ligase A, chloroplastic-like)
- LOC4343165 (glutamate--cysteine ligase B, chloroplastic-like)

Redox homeostasis > glutathione-based redox regulation > glutathione biosynthesis > glutathione synthetase (GS) (3):
LOC4351008 LOC4351923 LOC9272324
